A KEGG organism pathway
Organism: Serratia entomophila (Prokaryotes > Bacteria > Enterobacteria > Serratia)
Derived from the reference map by orthology, which does not show that the pathway is active here.
Only part of this genome's gene assignments is listed here.

## Reactions
  2-Fluorobenzoate => 2-Fluorocyclohexadiene-cis,cis-1,2-diol-1-carboxylate. 2-Fluorobenzoate + NADH + H+ + Oxygen <=> 2-Fluorocyclohexadiene-cis,cis-1,2-diol-1-carboxylate + NAD+ (R08100, EC 1.14.12.10). Catalysed by benzoate/toluate 1,2-dioxygenase subunit beta: benB (KHA73_15010); benzoate/toluate 1,2-dioxygenase reductase component: KHA73_15015.
  2-Fluorobenzoate => 6-Fluorocyclohexadiene-cis,cis-1,2-diol-1-carboxylate. 2-Fluorobenzoate + NADH + H+ + Oxygen <=> 6-Fluorocyclohexadiene-cis,cis-1,2-diol-1-carboxylate + NAD+ (R08101, EC 1.14.12.10). Catalysed by benzoate/toluate 1,2-dioxygenase subunit beta: benB; benzoate/toluate 1,2-dioxygenase reductase component: KHA73_15015.
  3-Fluorocatechol => 2-Fluoro-cis,cis-muconate. 3-Fluorocatechol + Oxygen <=> 2-Fluoro-cis,cis-muconate (R08114, EC 1.13.11.1). Catalysed by catechol 1,2-dioxygenase: catA (KHA73_15000).
  4-Fluorocatechol => 3-Fluoro-cis,cis-muconate. 4-Fluorocatechol + Oxygen <=> 3-Fluoro-cis,cis-muconate (R08115, EC 1.13.11.1). Catalysed by catechol 1,2-dioxygenase: catA.
  3-Fluorobenzoate => 3-Fluorocyclohexadiene-cis,cis-1,2-diol-1-carboxylate. 3-Fluorobenzoate + NADH + Oxygen + H+ <=> 3-Fluorocyclohexadiene-cis,cis-1,2-diol-1-carboxylate + NAD+ (R08108, EC 1.14.12.10). Catalysed by benzoate/toluate 1,2-dioxygenase subunit beta: benB; benzoate/toluate 1,2-dioxygenase reductase component: KHA73_15015.
  3-Fluorobenzoate => 5-Fluorocyclohexadiene-cis,cis-1,2-diol-1-carboxylate. 3-Fluorobenzoate + NADH + H+ + Oxygen <=> 5-Fluorocyclohexadiene-cis,cis-1,2-diol-1-carboxylate + NAD+ (R08109, EC 1.14.12.10). Catalysed by benzoate/toluate 1,2-dioxygenase subunit beta: benB; benzoate/toluate 1,2-dioxygenase reductase component: KHA73_15015.
  4-Fluorobenzoate => 4-Fluorocyclohexadiene-cis,cis-1,2-diol-1-carboxylate. 4-Fluorobenzoate + NADH + H+ + Oxygen <=> 4-Fluorocyclohexadiene-cis,cis-1,2-diol-1-carboxylate + NAD+ (R08110, EC 1.14.12.10). Catalysed by benzoate/toluate 1,2-dioxygenase subunit beta: benB; benzoate/toluate 1,2-dioxygenase reductase component: KHA73_15015.

This pathway is Fluorobenzoate degradation - Serratia entomophila.
KEGG pathway senp00364
Class: Metabolism > Xenobiotics biodegradation and metabolism
